# Chlorocyclohexane and chlorobenzene degradation - Mesorhizobium mediterraneum
KEGG pathway mmei00361
Organism: Mesorhizobium mediterraneum (Prokaryotes > Bacteria > Alphaproteobacteria > Mesorhizobium)
Derived from the reference map by orthology, which does not show that the pathway is active here.
Class: Metabolism > Xenobiotics biodegradation and metabolism

Reactions:
- 2,5-Dichloro-carboxymethylenebut-2-en-4-olide => 2,5-Dichloro-4-oxohex-2-enedioate. 2,5-Dichloro-carboxymethylenebut-2-en-4-olide + H2O <=> 2,5-Dichloro-4-oxohex-2-enedioate (R06835, EC 3.1.1.45). Catalysed by carboxymethylenebutenolidase: LRP31_17285, LRP31_18205.
- Chloroacetic acid => Glycolate. Chloroacetic acid + H2O <=> Glycolate + Hydrochloric acid (R05287, EC 3.8.1.2, 3.8.1.3). Catalysed by 2-haloacid dehalogenase: LRP31_26000, LRP31_28960, LRP31_31555; haloacetate dehalogenase: LRP31_05650.
- cis-2-Chloro-4-carboxymethylenebut-2-en-1,4-olide => 2-Chloromaleylacetate. cis-2-Chloro-4-carboxymethylenebut-2-en-1,4-olide + H2O <=> 2-Chloromaleylacetate (R05511, EC 3.1.1.45). Catalysed by carboxymethylenebutenolidase: LRP31_17285, LRP31_18205.
- trans-4-Carboxymethylenebut-2-en-4-olide => 2-Maleylacetate. trans-4-Carboxymethylenebut-2-en-4-olide + H2O <=> 2-Maleylacetate (R06838, EC 3.1.1.45). Catalysed by carboxymethylenebutenolidase: LRP31_17285, LRP31_18205.
- cis-4-Carboxymethylenebut-2-en-4-olide => 2-Maleylacetate. cis-4-Carboxymethylenebut-2-en-4-olide + H2O <=> 2-Maleylacetate (R03893, EC 3.1.1.45). Catalysed by carboxymethylenebutenolidase: LRP31_17285, LRP31_18205.
- Protoanemonin => cis-Acetylacrylate. Protoanemonin + H2O <=> cis-Acetylacrylate (R05510, EC 3.1.1.45). Catalysed by carboxymethylenebutenolidase: LRP31_17285, LRP31_18205.
- 4-Chlorocatechol => 5-Chloro-2-hydroxymuconic semialdehyde. 4-Chlorocatechol + Oxygen <=> 5-Chloro-2-hydroxymuconic semialdehyde (R05406, EC 1.13.11.2). Catalysed by catechol 2,3-dioxygenase: LRP31_23120.
- 2,3,5-Trichlorodienelactone => 2,3,5-Trichloromaleylacetate. 2,3,5-Trichlorodienelactone + H2O <=> 2,3,5-Trichloromaleylacetate (R09136, EC 3.1.1.45). Catalysed by carboxymethylenebutenolidase: LRP31_17285, LRP31_18205.
